CD84
Organism: Equus caballus

Ligands in cell-cell communication lists:
CD84: listed by ConnectomeDB2025; inferred from the human pair; PMID 11564780